Francisella sp. FSC1006
=======================

Carbohydrate-active enzymes of this genome, by CAZy family (locus or protein name [GenBank protein]).
Taxonomy ID: 1547445
Lineage: cellular organisms; Bacteria; Pseudomonadati; Pseudomonadota; Gammaproteobacteria; Thiotrichales; Francisellaceae; Francisella; unclassified Francisella
Glycoside Hydrolases (GH) in 20 proteins; GlycosylTransferases (GT) in 18 proteins; Carbohydrate Esterases (CE) in 3 proteins; Auxiliary Activitys (AA) in 2 proteins; Carbohydrate-Binding Modules (CBM) in 10 proteins

GH3
  LO80_01080 [AIT08702.1]
  LO80_09145 [AIT10119.1]
GH18
  LO80_08975 [AIT10090.1]
  LO80_09515 [AIT10187.1]
GH18+CBM73
  LO80_05505 [AIT09475.1]
GH23
  LO80_04010 [AIT09219.1]
  LO80_04015 [AIT09220.1]
GH32
  LO80_07670 [AIT09859.1]
GH37
  LO80_08955 [AIT10086.1]
GH73
  LO80_02955 [AIT10270.1]
GH77
  LO80_03910 [AIT09200.1]
GH102
  LO80_03045 [AIT10271.1]
GH130
  LO80_04685 [AIT09333.1]
GHnc
  LO80_00545 [AIT08609.1]
  LO80_00750 [AIT08646.1]
GT2
  LO80_04250 [AIT09256.1]
  LO80_07790 [AIT09881.1]
  LO80_08530 [AIT10011.1]
  LO80_08630 [AIT10029.1]
  LO80_02620 [AIT08978.1]
GT4
  LO80_02635 [AIT08981.1]
  LO80_02860 [AIT10268.1]
  LO80_02595 [AIT08975.1]
GT5
  LO80_03920 [AIT09202.1]
GT8
  LO80_02910 [AIT09028.1]
GT11
  LO80_02610 [AIT08976.1]
GT19
  LO80_08250 [AIT09958.1]
GT28
  LO80_02425 [AIT08949.1]
GT30
  LO80_08285 [AIT09964.1]
GT35
  LO80_03915 [AIT09201.1]
GT73
  LO80_02905 [AIT09027.1]
GT119
  LO80_03800 [AIT09179.1]
GTnc
  LO80_01320 [AIT08745.1]
CE9
  LO80_00340 [AIT08570.1]
CE11
  LO80_07025 (LpxC) (fragment) [AIT09740.1]
CE15
  LO80_06220 [AIT09595.1]
AA10+CBM5
  LO80_02410 [AIT08946.1]
AA10+CBM73+CBM5
  LO80_06425 [AIT09632.1]
CBM5+CBM5+GH18
  LO80_08980 [AIT10091.1]
CBM48+GH13
  LO80_03940 [AIT09206.1]
  LO80_03935 [AIT09205.1]
CBM73+CBM5+GH18
  LO80_07685 [AIT09862.1]
CBM73+GH19
  LO80_07885 [AIT09894.1]